# Vang0217s00080 targets (part 2 of 2)

Organism: Vigna angularis
Source: PlantRegMap
Method: promoter scan with the factor's binding motif, no further support

Genes with the motif in their promoter, continued:
Vang03g13800, Vang03g13990, Vang03g14060, Vang03g14220, Vang03g14230, Vang03g14370, Vang03g14440, Vang03g14470, Vang03g14510, Vang03g14590, Vang03g14780, Vang03g14840, Vang03g14860, Vang03g14870, Vang03g14970, Vang03g14980, Vang03g15010, Vang03g15030, Vang03g15180, Vang03g15190, Vang03g15480, Vang03g15570, Vang03g15620, Vang03g15640, Vang03g16000,
Vang03g16090, Vang03g16290, Vang03g16300, Vang03g16310, Vang03g16460, Vang03g16590, Vang03g16630, Vang03g16670, Vang03g16690, Vang03g16810, Vang03g16840, Vang03g16970, Vang03g16980, Vang03g17020, Vang03g17240, Vang03g17670, Vang03g17700, Vang03g17750, Vang03g17910, Vang03g17940, Vang03g17980, Vang03g18150, Vang03g18160, Vang03g18260, Vang03g18340,
Vang03g18350, Vang0402s00080, Vang0402s00090, Vang0402s00130, Vang0404s00010, Vang0404s00060, Vang0404s00110, Vang0404s00130, Vang0407s00060, Vang0408s00180, Vang0411s00040, Vang0412s00070, Vang0419s00010, Vang0419s00040, Vang0419s00060, Vang0419s00170, Vang0424s00050, Vang0429s00110, Vang0438s00020, Vang0439s00070, Vang0439s00100, Vang0439s00110, Vang0441s00060, Vang0441s00080, Vang0441s00100,
Vang0441s00120, Vang0444s00040, Vang0444s00050, Vang0447s00110, Vang0449s00030, Vang0452s00120, Vang0453s00010, Vang0453s00060, Vang0453s00070, Vang0453s00110, Vang0453s00150, Vang0454s00080, Vang0454s00130, Vang0459s00050, Vang0459s00090, Vang0461s00040, Vang0461s00060, Vang0461s00080, Vang0471s00100, Vang0471s00130, Vang0471s00220, Vang0472s00030, Vang0477s00050, Vang0481s00030, Vang0481s00040,
Vang0483s00010, Vang0483s00060, Vang0488s00010, Vang0489s00080, Vang0490s00050, Vang0492s00010, Vang0492s00060, Vang0496s00020, Vang0496s00090, Vang04g00030, Vang04g00260, Vang04g00380, Vang04g00580, Vang04g00610, Vang04g00650, Vang04g00790, Vang04g00870, Vang04g01240, Vang04g01250, Vang04g01310, Vang04g01350, Vang04g01460, Vang04g01670, Vang04g01730, Vang04g01830,
Vang04g01890, Vang04g01910, Vang04g01930, Vang04g01940, Vang04g01960, Vang04g02000, Vang04g02090, Vang04g02110, Vang04g02160, Vang04g02260, Vang04g02340, Vang04g02430, Vang04g02570, Vang04g02880, Vang04g03020, Vang04g03080, Vang04g03430, Vang04g03470, Vang04g03500, Vang04g03610, Vang04g03640, Vang04g03750, Vang04g03910, Vang04g03970, Vang04g04040,
Vang04g04050, Vang04g04140, Vang04g04180, Vang04g04260, Vang04g04490, Vang04g04560, Vang04g04650, Vang04g04980, Vang04g05010, Vang04g05200, Vang04g05350, Vang04g05580, Vang04g05660, Vang04g05740, Vang04g05780, Vang04g05790, Vang04g05840, Vang04g06110, Vang04g06120, Vang04g06190, Vang04g06270, Vang04g06390, Vang04g06420, Vang04g06720, Vang04g06740,
Vang04g06830, Vang04g06930, Vang04g07020, Vang04g07050, Vang04g07110, Vang04g07170, Vang04g07260, Vang04g07400, Vang04g07580, Vang04g07620, Vang04g07840, Vang04g07860, Vang04g07890, Vang04g07930, Vang04g07990, Vang04g08030, Vang04g08050, Vang04g08230, Vang04g08250, Vang04g08410, Vang04g08560, Vang04g08590, Vang04g08900, Vang04g08980, Vang04g09000,
Vang04g09170, Vang04g09480, Vang04g09520, Vang04g09550, Vang04g09600, Vang04g09710, Vang04g09900, Vang04g10130, Vang04g10290, Vang04g10580, Vang04g10670, Vang04g10680, Vang04g10690, Vang04g10870, Vang04g10880, Vang04g10950, Vang04g10970, Vang04g11010, Vang04g11170, Vang04g11440, Vang04g11470, Vang04g11530, Vang04g11700, Vang04g11710, Vang04g11820,
Vang04g11860, Vang04g11960, Vang04g12170, Vang04g12240, Vang04g12280, Vang04g12400, Vang04g12410, Vang04g12530, Vang04g12570, Vang04g12950, Vang04g13080, Vang04g13100, Vang04g13170, Vang04g13840, Vang04g13860, Vang04g13980, Vang04g14190, Vang04g14230, Vang04g14340, Vang04g14380, Vang04g14490, Vang04g14700, Vang04g14730, Vang04g14750, Vang04g14800,
Vang04g14880, Vang04g14890, Vang04g14900, Vang04g15120, Vang04g15150, Vang04g15160, Vang04g15340, Vang04g15380, Vang04g15550, Vang04g15740, Vang04g15820, Vang04g15960, Vang04g15980, Vang04g15990, Vang04g16150, Vang04g16160, Vang04g16270, Vang04g16360, Vang04g16390, Vang04g16400, Vang04g16630, Vang04g16670, Vang04g16690, Vang04g16800, Vang04g16880,
Vang04g16950, Vang04g17250, Vang04g17430, Vang04g17490, Vang04g17530, Vang04g17550, Vang04g17640, Vang04g17660, Vang04g17700, Vang04g17800, Vang04g17880, Vang04g17960, Vang0505s00050, Vang0505s00090, Vang0509s00030, Vang0509s00080, Vang0509s00090, Vang0510s00050, Vang0521s00020, Vang0522s00050, Vang0524s00010, Vang0524s00060, Vang0528s00010, Vang0528s00050, Vang0528s00060,
Vang0530s00040, Vang0530s00060, Vang0536s00030, Vang0537s00010, Vang0537s00060, Vang0538s00080, Vang0541s00040, Vang0548s00060, Vang0549s00070, Vang0552s00020, Vang0559s00010, Vang0560s00020, Vang0562s00020, Vang0570s00020, Vang0570s00040, Vang0570s00090, Vang0571s00050, Vang0575s00030, Vang0575s00040, Vang0575s00050, Vang0575s00120, Vang0576s00010, Vang0577s00040, Vang0578s00150, Vang0580s00070,
Vang0581s00010, Vang0581s00090, Vang0582s00020, Vang0582s00080, Vang0584s00030, Vang0595s00010, Vang05g00030, Vang05g00060, Vang05g00070, Vang05g00080, Vang05g00100, Vang05g00140, Vang05g00280, Vang05g00410, Vang05g00440, Vang05g00480, Vang05g00560, Vang05g00570, Vang05g00790, Vang05g00960, Vang05g01050, Vang05g01120, Vang05g01210, Vang05g01220, Vang05g01370,
Vang05g01680, Vang05g01780, Vang05g01910, Vang05g01980, Vang05g02200, Vang05g02280, Vang05g02330, Vang05g02360, Vang05g02440, Vang05g02500, Vang05g02560, Vang05g02600, Vang05g02640, Vang05g02740, Vang05g02780, Vang05g02880, Vang05g02900, Vang05g02940, Vang05g03010, Vang05g03030, Vang05g03200, Vang05g03300, Vang05g03320, Vang05g03350, Vang05g03500,
Vang05g03530, Vang05g03540, Vang05g03570, Vang05g03620, Vang05g03670, Vang05g03710, Vang05g03870, Vang05g03910, Vang05g03920, Vang05g03970, Vang05g04050, Vang05g04100, Vang05g04170, Vang05g04410, Vang05g04450, Vang05g04480, Vang05g04490, Vang05g04520, Vang05g04560, Vang05g04590, Vang05g04600, Vang05g04680, Vang05g05010, Vang05g05030, Vang05g05260,
Vang05g05310, Vang05g05330, Vang05g05420, Vang05g05430, Vang05g05440, Vang05g05520, Vang05g05600, Vang05g05620, Vang05g05780, Vang05g05810, Vang05g06040, Vang05g06250, Vang05g06400, Vang05g06580, Vang05g06670, Vang05g06750, Vang05g06960, Vang05g07060, Vang05g07090, Vang05g07240, Vang05g07450, Vang05g07460, Vang05g07500, Vang05g07550, Vang05g07610,
Vang05g07640, Vang05g07700, Vang05g07780, Vang05g07810, Vang05g07940, Vang05g08020, Vang05g08030, Vang05g08090, Vang05g08100, Vang05g08160, Vang05g08170, Vang05g08230, Vang05g08290, Vang05g08320, Vang05g08360, Vang05g08370, Vang05g08540, Vang05g08790, Vang05g08810, Vang05g08840, Vang05g08930, Vang05g09140, Vang05g09400, Vang05g09520, Vang05g09660,
Vang05g09670, Vang05g09680, Vang05g09730, Vang05g09780, Vang05g09800, Vang05g09830, Vang05g09890, Vang05g09970, Vang05g09990, Vang05g10000, Vang05g10020, Vang05g10440, Vang05g10490, Vang05g10510, Vang05g10520, Vang05g10730, Vang0603s00010, Vang0605s00070, Vang0607s00040, Vang0610s00040, Vang0614s00050, Vang0615s00120, Vang0619s00010, Vang0623s00100, Vang0625s00040,
Vang0628s00010, Vang0636s00070, Vang0639s00040, Vang0643s00030, Vang0645s00080, Vang0645s00090, Vang0647s00010, Vang0652s00070, Vang0653s00050, Vang0653s00070, Vang0655s00040, Vang0660s00030, Vang0661s00010, Vang0661s00040, Vang0669s00050, Vang0669s00060, Vang0669s00080, Vang0672s00030, Vang0673s00060, Vang0673s00070, Vang0674s00050, Vang0682s00020, Vang0684s00050, Vang0685s00030, Vang0692s00010,
Vang0692s00060, Vang0694s00050, Vang0696s00010, Vang0698s00020, Vang06g00070, Vang06g00200, Vang06g00280, Vang06g00400, Vang06g00410, Vang06g00470, Vang06g00490, Vang06g00500, Vang06g00590, Vang06g00660, Vang06g00780, Vang06g00880, Vang06g00990, Vang06g01060, Vang06g01150, Vang06g01350, Vang06g01380, Vang06g01460, Vang06g01630, Vang06g01680, Vang06g01850,
Vang06g01940, Vang06g02070, Vang06g02190, Vang06g02220, Vang06g02230, Vang06g02260, Vang06g02300, Vang06g02550, Vang06g02640, Vang06g02870, Vang06g02910, Vang06g02940, Vang06g03010, Vang06g03080, Vang06g03210, Vang06g03240, Vang06g03280, Vang06g03320, Vang06g03470, Vang06g03570, Vang06g03900, Vang06g04000, Vang06g04010, Vang06g04340, Vang06g04550,
Vang06g04750, Vang06g04820, Vang06g04960, Vang06g04990, Vang06g05000, Vang06g05020, Vang06g05070, Vang06g05100, Vang06g05130, Vang06g05240, Vang06g05270, Vang06g05320, Vang06g05360, Vang06g05400, Vang06g05470, Vang06g05590, Vang06g05600, Vang06g05660, Vang06g05720, Vang06g05870, Vang06g06070, Vang06g06360, Vang06g06370, Vang06g06400, Vang06g06540,
Vang06g06610, Vang06g06670, Vang06g06720, Vang06g06870, Vang06g06930, Vang06g06940, Vang06g07150, Vang06g07160, Vang06g07200, Vang06g07280, Vang06g07350, Vang06g07360, Vang06g07380, Vang06g07390, Vang06g07430, Vang06g07460, Vang06g07490, Vang06g07630, Vang06g07810, Vang06g07840, Vang06g07990, Vang06g08060, Vang06g08080, Vang06g08340, Vang06g08360,
Vang06g08390, Vang06g08500, Vang06g08560, Vang06g08620, Vang06g08650, Vang06g08760, Vang06g08850, Vang06g08870, Vang06g08920, Vang06g08970, Vang06g09070, Vang06g09250, Vang06g09260, Vang06g09310, Vang06g09430, Vang06g09480, Vang06g09520, Vang06g09610, Vang06g09700, Vang06g09820, Vang06g09910, Vang06g09990, Vang06g10060, Vang06g10130, Vang06g10270,
Vang06g10320, Vang06g10560, Vang06g10590, Vang06g10600, Vang06g10680, Vang06g10760, Vang06g10800, Vang06g10850, Vang06g11140, Vang06g11240, Vang06g11250, Vang06g11370, Vang06g11390, Vang06g11510, Vang06g11520, Vang06g11620, Vang06g11760, Vang06g11770, Vang06g11840, Vang06g11890, Vang06g11910, Vang06g12040, Vang06g12180, Vang06g12400, Vang06g12710,
Vang06g12720, Vang06g12840, Vang06g12850, Vang06g12980, Vang06g13090, Vang06g13270, Vang06g13290, Vang06g13460, Vang06g13510, Vang06g13630, Vang06g13670, Vang06g13730, Vang06g13800, Vang06g13900, Vang06g13990, Vang06g14010, Vang06g14070, Vang06g14100, Vang06g14190, Vang06g14230, Vang06g14250, Vang06g14330, Vang06g14500, Vang06g14540, Vang06g14610,
Vang06g14670, Vang06g14740, Vang06g14750, Vang06g14800, Vang06g14840, Vang06g15080, Vang06g15470, Vang06g15480, Vang06g15530, Vang06g15680, Vang06g15750, Vang06g16070, Vang06g16090, Vang06g16640, Vang06g16660, Vang06g16730, Vang06g16920, Vang06g16950, Vang06g17000, Vang06g17040, Vang06g17330, Vang06g17360, Vang06g17370, Vang06g17410, Vang06g17630,
Vang06g17780, Vang06g18020, Vang06g18060, Vang06g18090, Vang06g18180, Vang06g18210, Vang06g18250, Vang06g18270, Vang06g18480, Vang06g18540, Vang06g18620, Vang06g19050, Vang06g19060, Vang06g19240, Vang06g19430, Vang06g19540, Vang06g19680, Vang06g19740, Vang06g19760, Vang06g19990, Vang06g20330, Vang06g20360, Vang06g20370, Vang06g20530, Vang06g20590,
Vang06g20680, Vang06g20710, Vang06g20740, Vang06g20810, Vang06g21080, Vang06g21110, Vang06g21120, Vang06g21250, Vang06g21270, Vang06g21600, Vang06g21640, Vang06g21650, Vang06g21880, Vang06g21970, Vang06g22020, Vang06g22030, Vang06g22040, Vang06g22320, Vang06g22440, Vang06g22480, Vang06g22520, Vang06g22530, Vang06g22550, Vang06g22570, Vang06g22740,
Vang06g22870, Vang06g22970, Vang06g23090, Vang06g23130, Vang06g23240, Vang06g23270, Vang06g23770, Vang06g23800, Vang06g23810, Vang06g23850, Vang06g24050, Vang06g24190, Vang06g24230, Vang06g24260, Vang06g24270, Vang06g24330, Vang06g24450, Vang06g24500, Vang06g24580, Vang06g24620, Vang06g24680, Vang06g24760, Vang06g24890, Vang06g24960, Vang06g25080,
Vang06g25140, Vang06g25170, Vang06g25230, Vang06g25470, Vang06g25510, Vang06g25610, Vang06g25630, Vang06g25640, Vang06g25790, Vang06g25810, Vang06g25840, Vang06g25900, Vang06g26060, Vang0703s00010, Vang0710s00030, Vang0712s00050, Vang0713s00020, Vang0718s00010, Vang0728s00010, Vang0731s00010, Vang0731s00040, Vang0736s00010, Vang0738s00010, Vang0742s00030, Vang0750s00020,
Vang0752s00020, Vang0752s00030, Vang0752s00050, Vang0754s00030, Vang0759s00020, Vang0771s00060, Vang0774s00070, Vang0775s00020, Vang0775s00070, Vang0776s00050, Vang0777s00010, Vang0779s00020, Vang0788s00020, Vang0788s00100, Vang0788s00110, Vang07g00010, Vang07g00130, Vang07g00180, Vang07g00350, Vang07g00380, Vang07g00410, Vang07g00580, Vang07g00750, Vang07g00860, Vang07g00880,
Vang07g00940, Vang07g00960, Vang07g01020, Vang07g01040, Vang07g01180, Vang07g01340, Vang07g01370, Vang07g01380, Vang07g01550, Vang07g01590, Vang07g01710, Vang07g01940, Vang07g02040, Vang07g02160, Vang07g02170, Vang07g02210, Vang07g02340, Vang07g02350, Vang07g02360, Vang07g02450, Vang07g02460, Vang07g02510, Vang07g02580, Vang07g02730, Vang07g02840,
Vang07g03070, Vang07g03140, Vang07g03190, Vang07g03200, Vang07g03210, Vang07g03230, Vang07g03250, Vang07g03280, Vang07g03380, Vang07g03470, Vang07g03490, Vang07g03600, Vang07g03710, Vang07g03750, Vang07g03790, Vang07g03940, Vang07g04000, Vang07g04020, Vang07g04050, Vang07g04170, Vang07g04250, Vang07g04300, Vang07g04310, Vang07g04320, Vang07g04480,
Vang07g04490, Vang07g04550, Vang07g04850, Vang07g04990, Vang07g05150, Vang07g05200, Vang07g05280, Vang07g05370, Vang07g05380, Vang07g05480, Vang07g05520, Vang07g05570, Vang07g05700, Vang07g05710, Vang07g05740, Vang07g05750, Vang07g05800, Vang07g05810, Vang07g05820, Vang07g05860, Vang07g06100, Vang07g06130, Vang07g06310, Vang07g06380, Vang07g06490,
Vang07g06620, Vang07g06660, Vang07g06670, Vang07g06720, Vang07g06840, Vang07g06870, Vang07g06890, Vang07g07020, Vang07g07030, Vang07g07090, Vang07g07190, Vang07g07350, Vang07g07360, Vang07g07420, Vang07g07610, Vang07g07620, Vang07g07630, Vang07g07660, Vang07g07710, Vang07g07770, Vang07g07850, Vang07g07890, Vang07g07950, Vang07g08020, Vang07g08270,
Vang07g08370, Vang07g08570, Vang07g08600, Vang0804s00020, Vang0809s00020, Vang0814s00010, Vang0818s00050, Vang0819s00030, Vang0821s00010, Vang0824s00010, Vang0833s00030, Vang0835s00010, Vang0845s00010, Vang0857s00030, Vang0857s00050, Vang0868s00060, Vang0869s00040, Vang0871s00010, Vang0874s00010, Vang0875s00010, Vang0876s00020, Vang0878s00010, Vang0879s00010, Vang0884s00050, Vang0886s00010,
Vang0889s00020, Vang0890s00010, Vang0895s00010, Vang08g00190, Vang08g00230, Vang08g00250, Vang08g00270, Vang08g00300, Vang08g00390, Vang08g00420, Vang08g00480, Vang08g00490, Vang08g00760, Vang08g00910, Vang08g00930, Vang08g01070, Vang08g01270, Vang08g01320, Vang08g01510, Vang08g01820, Vang08g01880, Vang08g02030, Vang08g02090, Vang08g02260, Vang08g02640,
Vang08g02720, Vang08g02760, Vang08g02830, Vang08g03060, Vang08g03220, Vang08g03240, Vang08g03250, Vang08g03280, Vang08g03290, Vang08g03350, Vang08g03450, Vang08g03500, Vang08g03730, Vang08g03810, Vang08g04090, Vang08g04410, Vang08g04480, Vang08g04690, Vang08g04710, Vang08g04770, Vang08g04890, Vang08g04950, Vang08g05000, Vang08g05040, Vang08g05050,
Vang08g05120, Vang08g05250, Vang08g05300, Vang08g05340, Vang08g05410, Vang08g05450, Vang08g05490, Vang08g05690, Vang08g05750, Vang08g05780, Vang08g05960, Vang08g06020, Vang08g06040, Vang08g06150, Vang08g06190, Vang08g06200, Vang08g06270, Vang08g06290, Vang08g06460, Vang08g06580, Vang08g06640, Vang08g06750, Vang08g06770, Vang08g06900, Vang08g06940,
Vang08g07010, Vang08g07030, Vang0900s00030, Vang0900s00040, Vang0905s00010, Vang0905s00020, Vang0919s00010, Vang0925s00020, Vang0926s00010, Vang0926s00030, Vang0927s00030, Vang0930s00020, Vang0931s00030, Vang0931s00040, Vang0937s00030, Vang0949s00010, Vang0954s00020, Vang0958s00050, Vang0960s00010, Vang0976s00040, Vang0984s00040, Vang0987s00030, Vang0995s00020, Vang0997s00020, Vang09g00150,
Vang09g00240, Vang09g00360, Vang09g00410, Vang09g00490, Vang09g00520, Vang09g00600, Vang09g00640, Vang09g00740, Vang09g00900, Vang09g00960, Vang09g00980, Vang09g01090, Vang09g01200, Vang09g01220, Vang09g01300, Vang09g01420, Vang09g01480, Vang09g01750, Vang09g01780, Vang09g01820, Vang09g01930, Vang09g01960, Vang09g02130, Vang09g02290, Vang09g02370,
Vang09g02400, Vang09g02470, Vang09g02510, Vang09g02530, Vang09g02590, Vang09g02610, Vang09g02650, Vang09g02720, Vang09g02820, Vang09g02830, Vang09g03060, Vang09g03080, Vang09g03200, Vang09g03240, Vang09g03250, Vang09g03300, Vang09g03430, Vang09g03520, Vang09g03670, Vang09g03700, Vang09g03860, Vang09g03870, Vang09g03910, Vang09g03960, Vang09g04010,
Vang09g04110, Vang09g04320, Vang09g04340, Vang09g04430, Vang09g04680, Vang09g04710, Vang09g04810, Vang09g05150, Vang09g05340, Vang09g05380, Vang09g05390, Vang09g05410, Vang09g05600, Vang09g05780, Vang09g05810, Vang09g05840, Vang09g05940, Vang09g05960, Vang09g06000, Vang09g06130, Vang09g06320, Vang09g06330, Vang09g06420, Vang09g06550, Vang09g06700,
Vang09g06760, Vang09g06800, Vang09g06940, Vang09g07000, Vang09g07130, Vang09g07150, Vang09g07180, Vang09g07210, Vang09g07220, Vang09g07240, Vang09g07270, Vang09g07390, Vang09g07490, Vang09g07510, Vang09g07650, Vang09g07690, Vang09g07930, Vang09g08000, Vang09g08360, Vang09g08380, Vang09g08460, Vang09g08500, Vang09g08640, Vang09g08650, Vang09g08730,
Vang09g08780, Vang09g08790, Vang09g08810, Vang09g09050, Vang09g09150, Vang1005s00010, Vang1019s00020, Vang1037s00010, Vang1048s00030, Vang1053s00010, Vang1088s00010, Vang1095s00020, Vang10g00230, Vang10g00360, Vang10g00480, Vang10g00530, Vang10g00640, Vang10g00670, Vang10g00680, Vang10g00840, Vang10g00890, Vang10g00970, Vang10g01000, Vang10g01150, Vang10g01300,
Vang10g01330, Vang10g01340, Vang10g01450, Vang10g01840, Vang10g01990, Vang10g02020, Vang10g02080, Vang10g02290, Vang10g02400, Vang10g02520, Vang10g02670, Vang10g02690, Vang10g02730, Vang10g02760, Vang10g02820, Vang10g02890, Vang10g03160, Vang10g03230, Vang10g03380, Vang10g03510, Vang10g03550, Vang10g03640, Vang10g03750, Vang10g03830, Vang10g04110,
Vang10g04130, Vang10g04160, Vang10g04180, Vang10g04300, Vang10g04340, Vang10g04390, Vang10g04580, Vang10g04680, Vang10g04750, Vang10g04760, Vang10g04920, Vang10g04930, Vang10g04990, Vang10g05020, Vang10g05050, Vang10g05090, Vang10g05130, Vang10g05140, Vang10g05210, Vang10g05290, Vang10g05570, Vang10g05630, Vang10g05700, Vang10g05710, Vang10g05780,
Vang10g05820, Vang10g05900, Vang10g06070, Vang10g06140, Vang10g06170, Vang10g06180, Vang10g06240, Vang10g06300, Vang10g06400, Vang10g06710, Vang10g06790, Vang10g06840, Vang10g07030, Vang10g07080, Vang10g07190, Vang1102s00020, Vang1148s00010, Vang1151s00010, Vang1177s00020, Vang1188s00010, Vang11g00010, Vang11g00230, Vang11g00320, Vang11g00490, Vang11g00610,
Vang11g00670, Vang11g00700, Vang11g00840, Vang11g00920, Vang11g00950, Vang11g01100, Vang11g01150, Vang11g01180, Vang11g01470, Vang11g01520, Vang11g01560, Vang11g01570, Vang11g01580, Vang11g01590, Vang11g01670, Vang11g01690, Vang11g01800, Vang11g01890, Vang11g01950, Vang11g01970, Vang11g01980, Vang11g02030, Vang11g02110, Vang11g02200, Vang11g02370,
Vang11g02440, Vang11g02450, Vang11g02540, Vang11g02920, Vang11g02950, Vang11g03130, Vang11g03580, Vang11g03590, Vang11g03770, Vang11g03810, Vang11g03950, Vang11g03960, Vang11g03970, Vang11g03980, Vang11g04090, Vang11g04170, Vang11g04210, Vang11g04340, Vang11g04530, Vang11g04570, Vang11g04580, Vang11g04650, Vang11g04690, Vang11g04880, Vang11g05010,
Vang11g05020, Vang11g05240, Vang11g05250, Vang11g05390, Vang11g05540, Vang11g05690, Vang11g05790, Vang11g05810, Vang11g05830, Vang11g05900, Vang11g05940, Vang11g06160, Vang11g06170, Vang11g06220, Vang11g06390, Vang11g06410, Vang11g06510, Vang11g06550, Vang11g06570, Vang11g06600, Vang11g06610, Vang11g06650, Vang11g06760, Vang11g06780, Vang11g06850,
Vang11g06950, Vang11g07040, Vang11g07100, Vang11g07200, Vang11g07280, Vang11g07430, Vang11g07510, Vang11g07650, Vang11g07740, Vang11g08160, Vang11g08290, Vang11g08330, Vang11g08450, Vang11g08480, Vang11g08520, Vang11g08550, Vang11g08610, Vang11g08660, Vang11g08690, Vang11g08720, Vang11g08790, Vang11g08890, Vang11g09080, Vang11g09110, Vang11g09190,
Vang11g09500, Vang11g09640, Vang11g09860, Vang11g09870, Vang11g10080, Vang11g10270, Vang11g10330, Vang11g10480, Vang11g10520, Vang11g10540, Vang11g10580, Vang11g10610, Vang11g10870, Vang11g10910, Vang11g10930, Vang11g10970, Vang11g10980, Vang11g11010, Vang11g11080, Vang11g11130, Vang11g11170, Vang11g11180, Vang11g11220, Vang11g11310, Vang11g11350,
Vang11g11410, Vang11g11780, Vang11g11830, Vang11g11860, Vang11g12140, Vang11g12210, Vang11g12370, Vang11g12420, Vang11g12460, Vang11g12470, Vang11g12560, Vang11g12570, Vang11g12610, Vang11g12670, Vang11g12720, Vang11g12760, Vang11g12780, Vang11g12920, Vang11g12960, Vang11g13030, Vang11g13060, Vang11g13120, Vang11g13230, Vang11g13260, Vang11g13280,
Vang11g13300, Vang11g13320, Vang11g13540, Vang11g13920, Vang11g13940, Vang11g14060, Vang11g14090, Vang11g14330, Vang11g14340, Vang11g14390, Vang11g14440, Vang11g14600, Vang11g14650, Vang11g14710, Vang11g14830, Vang11g14840, Vang11g15060, Vang11g15370, Vang11g15430, Vang11g15570, Vang11g15870, Vang11g15950, Vang11g15960, Vang11g16000, Vang11g16020,
Vang11g16070, Vang11g16090, Vang11g16130, Vang11g16190, Vang11g16220, Vang11g16300, Vang11g16410, Vang11g16440, Vang11g16460, Vang11g16600, Vang11g16850, Vang11g16860, Vang11g16970, Vang11g17000, Vang11g17010, Vang11g17040, Vang11g17200, Vang11g17450, Vang11g17560, Vang11g17590, Vang11g17620, Vang11g17700, Vang11g18010, Vang11g18060, Vang11g18100,
Vang11g18110, Vang11g18180, Vang11g18210, Vang11g18220, Vang11g18230, Vang11g18240, Vang11g18310, Vang11g18540, Vang11g18570, Vang11g18610, Vang11g18620, Vang11g18870, Vang11g18890, Vang11g18920, Vang11g18930, Vang11g18960, Vang11g19020, Vang1201s00010, Vang1205s00020, Vang1211s00010, Vang1213s00010, Vang1262s00010, Vang1283s00010, Vang1323s00010, Vang1360s00010,
Vang1396s00010, Vang1427s00030, Vang1482s00010, Vang1496s00010, Vang1603s00010, Vang1677s00010, Vang1701s00010, Vang1745s00010, Vang1800s00010, Vang1813s00010, Vang1841s00010, Vang2057s00010, Vang2331s00010, Vang2398s00010, Vang2871s00010, Vang2935s00010, Vang2936s00010, Vang3074s00010
